Organism: Chenopodium quinoa
Source: MapMan bin assignment (MapMan store resource 546)

Genes assigned to this bin (4):
aur62010400-ra, aur62010418-ra, aur62010422-ra, aur62016818-ra

MapMan bin: RNA processing > RNA export > receptor-mediated nuclear transport > RNA Cap-Binding Complex (CBC) > component CBP20
Identifier: 16.3.1.3.2
Parent bin: RNA processing > RNA export > receptor-mediated nuclear transport > RNA Cap-Binding Complex (CBC)
